CDP-diacylglycerol biosynthesis in Alternaria arborescens

Class: Phospholipid metabolism. Proteins placed by automatic annotation (unreviewed entries).

Sub-pathway: CDP-diacylglycerol from sn-glycerol 3-phosphate
Step 3 of 3: phosphatidate cytidylyltransferase (EC 2.7.7.41). Genes: AA0113_g4125 (A0A4Q4SHM9)
  a 1,2-diacyl-sn-glycero-3-phosphate + CTP + H(+) = a CDP-1,2-diacyl-sn-glycerol + diphosphate [RHEA:16229]

Not placed at a step:
Other members. Genes: AA0113_g1570 (A0A4Q4SNN2)
